IMP biosynthesis via salvage pathway in Trichomonas vaginalis G3

Class: Purine metabolism. Proteins placed by automatic annotation (unreviewed entries).

Sub-pathway: IMP from hypoxanthine
Step 1 of 1: hypoxanthine phosphoribosyltransferase (EC 2.4.2.8). Genes: TVAG_243770 (A2FJB0)
  IMP + diphosphate = hypoxanthine + 5-phospho-alpha-D-ribose 1-diphosphate [RHEA:17973]
